(S)-3-hydroxy-3-methylglutaryl-CoA degradation in Ifrita kowaldi

Class: Metabolic intermediate metabolism. Proteins placed by automatic annotation (unreviewed entries).

Sub-pathway: acetoacetate from (S)-3-hydroxy-3-methylglutaryl-CoA
Step 1 of 1: hydroxymethylglutaryl-CoA lyase (EC 4.1.3.4). Genes: Hmgcll1 (IFRKOW_R02012, A0A7K6PGQ2), Hmgcl (IFRKOW_R14165, A0A7K6Q5Y9)
  (3S)-3-hydroxy-3-methylglutaryl-CoA = acetoacetate + acetyl-CoA [RHEA:24404]
